Protein modification > lipidation > glycophosphatidylinositol (GPI) anchor addition > GPI pre-assembly > mannosyltransferase-II (PIG-V)
Trifolium pratense, MapMan bin assignment (PLAZA 5.0)

Identifier: 18.3.4.1.4
Parent bin: Protein modification > lipidation > glycophosphatidylinositol (GPI) anchor addition > GPI pre-assembly

Genes assigned to this bin (1):
- TPR.G20984
